IMP biosynthesis via de novo pathway in Paraburkholderia humisilvae

Class: Purine metabolism. Proteins placed by automatic annotation (unreviewed entries).

Sub-pathway: IMP from 5-formamido-1-(5-phospho-D-ribosyl)imidazole-4-carboxamide
Step 1 of 1: IMP cyclohydrolase (EC 3.5.4.10); phosphoribosylaminoimidazolecarboxamide formyltransferase (EC 2.1.2.3). Genes: purH (LMG29542_05946, A0A6J5ETL2)
  IMP + H2O = 5-formamido-1-(5-phospho-D-ribosyl)imidazole-4-carboxamide [RHEA:18445]
  (6R)-10-formyltetrahydrofolate + 5-amino-1-(5-phospho-beta-D-ribosyl)imidazole-4-carboxamide = 5-formamido-1-(5-phospho-D-ribosyl)imidazole-4-carboxamide + (6S)-5,6,7,8-tetrahydrofolate [RHEA:22192]

Sub-pathway: N(1)-(5-phospho-D-ribosyl)glycinamide from 5-phospho-alpha-D-ribose 1-diphosphate
Step 1 of 2: amidophosphoribosyltransferase (EC 2.4.2.14). Genes: purF (LMG29542_06326, A0A6J5EZ70)
  5-phospho-beta-D-ribosylamine + L-glutamate + diphosphate = 5-phospho-alpha-D-ribose 1-diphosphate + L-glutamine + H2O [RHEA:14905]
Step 2 of 2: phosphoribosylamine--glycine ligase (EC 6.3.4.13). Genes: purD (LMG29542_02175, A0A6J5DHT9)
  5-phospho-beta-D-ribosylamine + glycine + ATP = N(1)-(5-phospho-beta-D-ribosyl)glycinamide + ADP + phosphate + H(+) [RHEA:17453]

Sub-pathway: N(2)-formyl-N(1)-(5-phospho-D-ribosyl)glycinamide from N(1)-(5-phospho-D-ribosyl)glycinamide (10-formyl THF route)
Step 1 of 1: phosphoribosylglycinamide formyltransferase 1 (EC 2.1.2.2). Genes: purN (LMG29542_00240, A0A6J5CX51)
  N(1)-(5-phospho-beta-D-ribosyl)glycinamide + (6R)-10-formyltetrahydrofolate = N(2)-formyl-N(1)-(5-phospho-beta-D-ribosyl)glycinamide + (6S)-5,6,7,8-tetrahydrofolate + H(+) [RHEA:15053]

Sub-pathway: N(2)-formyl-N(1)-(5-phospho-D-ribosyl)glycinamide from N(1)-(5-phospho-D-ribosyl)glycinamide (formate route)
Step 1 of 1: phosphoribosylglycinamide formyltransferase 2 (EC 6.3.1.21). Genes: purT (LMG29542_04730, A0A6J5EFC4)
  N(1)-(5-phospho-beta-D-ribosyl)glycinamide + formate + ATP = N(2)-formyl-N(1)-(5-phospho-beta-D-ribosyl)glycinamide + ADP + phosphate + H(+) [RHEA:24829]

Sub-pathway: 5-amino-1-(5-phospho-D-ribosyl)imidazole from N(2)-formyl-N(1)-(5-phospho-D-ribosyl)glycinamide
Step 1 of 2: phosphoribosylformylglycinamidine synthase (EC 6.3.5.3). Genes: purL (LMG29542_01287, A0A6J5DCT4)
  N(2)-formyl-N(1)-(5-phospho-beta-D-ribosyl)glycinamide + L-glutamine + ATP + H2O = 2-formamido-N(1)-(5-O-phospho-beta-D-ribosyl)acetamidine + L-glutamate + ADP + phosphate + H(+) [RHEA:17129]
Step 2 of 2: phosphoribosylformylglycinamidine cyclo-ligase (EC 6.3.3.1). Genes: purM (LMG29542_06227, A0A6J5EUM4)
  2-formamido-N(1)-(5-O-phospho-beta-D-ribosyl)acetamidine + ATP = 5-amino-1-(5-phospho-beta-D-ribosyl)imidazole + ADP + phosphate + H(+) [RHEA:23032]

Sub-pathway: 5-amino-1-(5-phospho-D-ribosyl)imidazole-4-carboxylate from 5-amino-1-(5-phospho-D-ribosyl)imidazole (N5-CAIR route)
Step 1 of 2: 5-(carboxyamino)imidazole ribonucleotide synthase (EC 6.3.4.18). Genes: purK (LMG29542_03109, A0A6J5DUP2)
  5-amino-1-(5-phospho-beta-D-ribosyl)imidazole + hydrogencarbonate + ATP = 5-carboxyamino-1-(5-phospho-D-ribosyl)imidazole + ADP + phosphate + 2 H(+) [RHEA:19317]
Step 2 of 2: 5-(carboxyamino)imidazole ribonucleotide mutase (EC 5.4.99.18). Genes: purE (LMG29542_03110, A0A6J5DVK9)
  5-carboxyamino-1-(5-phospho-D-ribosyl)imidazole + H(+) = 5-amino-1-(5-phospho-D-ribosyl)imidazole-4-carboxylate [RHEA:13193]

Sub-pathway: 5-amino-1-(5-phospho-D-ribosyl)imidazole-4-carboxamide from 5-amino-1-(5-phospho-D-ribosyl)imidazole-4-carboxylate
Step 1 of 2: phosphoribosylaminoimidazolesuccinocarboxamide synthase (EC 6.3.2.6). Genes: purC (LMG29542_03111, A0A6J5DWM4)
  5-amino-1-(5-phospho-D-ribosyl)imidazole-4-carboxylate + L-aspartate + ATP = (2S)-2-[5-amino-1-(5-phospho-beta-D-ribosyl)imidazole-4-carboxamido]succinate + ADP + phosphate + 2 H(+) [RHEA:22628]
Step 2 of 2: adenylosuccinate lyase (EC 4.3.2.2). Genes: purB (LMG29542_05919, A0A6J5ER75)
  N(6)-(1,2-dicarboxyethyl)-AMP = fumarate + AMP [RHEA:16853]
  (2S)-2-[5-amino-1-(5-phospho-beta-D-ribosyl)imidazole-4-carboxamido]succinate = 5-amino-1-(5-phospho-beta-D-ribosyl)imidazole-4-carboxamide + fumarate [RHEA:23920]

Sub-pathway: formate from 10-formyl-5,6,7,8-tetrahydrofolate
Step 1 of 1: formyltetrahydrofolate deformylase (EC 3.5.1.10). Genes: purU (LMG29542_05267, A0A6J5ELG5)
  (6R)-10-formyltetrahydrofolate + H2O = (6S)-5,6,7,8-tetrahydrofolate + formate + H(+) [RHEA:19833]
